1-deoxy-D-xylulose 5-phosphate biosynthesis in Streptomyces antioxidans

Class: Metabolic intermediate biosynthesis. Proteins placed by automatic annotation (unreviewed entries).

Sub-pathway: 1-deoxy-D-xylulose 5-phosphate from D-glyceraldehyde 3-phosphate and pyruvate
Step 1 of 1: 1-deoxy-D-xylulose-5-phosphate synthase (EC 2.2.1.7). Genes: dxs (VT50_0223295, A0A1V4D164), dxs (VT50_0202775, A0A1V4DBM9)
  D-glyceraldehyde 3-phosphate + pyruvate + H(+) = 1-deoxy-D-xylulose 5-phosphate + CO2 [RHEA:12605]
